Organism: Paenibacillus spiritus. Proteins placed by automatic annotation (unreviewed entries).

Sub-pathway: glycine from L-serine
Step 1 of 1: glycine hydroxymethyltransferase (EC 2.1.2.1). Genes: glyA (F4V43_16780, A0A5J5FWT3)
  (6R)-5,10-methylene-5,6,7,8-tetrahydrofolate + glycine + H2O = (6S)-5,6,7,8-tetrahydrofolate + L-serine [RHEA:15481]

Pathway: glycine biosynthesis (amino-acid biosynthesis) in Paenibacillus spiritus.
